L-threonine biosynthesis in Lapillicoccus jejuensis

Class: Amino-acid biosynthesis. Proteins placed by automatic annotation (unreviewed entries).

Sub-pathway: L-threonine from L-aspartate
Step 1 of 5: aspartate kinase (EC 2.7.2.4). Genes: FB458_1030 (A0A542DY01)
  L-aspartate + ATP = 4-phospho-L-aspartate + ADP [RHEA:23776]
Step 2 of 5: aspartate-semialdehyde dehydrogenase (EC 1.2.1.11). Genes: asd (FB458_1029, A0A542DXZ7)
  L-aspartate 4-semialdehyde + phosphate + NADP(+) = 4-phospho-L-aspartate + NADPH + H(+) [RHEA:24284]
Step 3 of 5: homoserine dehydrogenase (EC 1.1.1.3). Genes: FB458_2719 (A0A542E2R3)
  L-homoserine + NAD(+) = L-aspartate 4-semialdehyde + NADH + H(+) [RHEA:15757]
  L-homoserine + NADP(+) = L-aspartate 4-semialdehyde + NADPH + H(+) [RHEA:15761]
Step 4 of 5: homoserine kinase (EC 2.7.1.39). Genes: thrB (FB458_2721, A0A542E2P9)
  L-homoserine + ATP = O-phospho-L-homoserine + ADP + H(+) [RHEA:13985]
Step 5 of 5: threonine synthase (EC 4.2.3.1). Genes: FB458_2720 (A0A542E2N9)
  O-phospho-L-homoserine + H2O = L-threonine + phosphate [RHEA:10840]
